# Citrate cycle (TCA cycle) - Natrialba magadii
KEGG pathway nmg00020
Organism: Natrialba magadii (Prokaryotes > Archaea > Methanobacteriota > Natrialba)
Derived from the reference map by orthology, which does not show that the pathway is active here.
Class: Metabolism > Carbohydrate metabolism

The citrate cycle (TCA cycle, Krebs cycle) is an important aerobic pathway for the final steps of the oxidation of carbohydrates and fatty acids. The cycle starts with acetyl-CoA, the activated form of acetate, derived from glycolysis and pyruvate oxidation for carbohydrates and from beta oxidation of fatty acids. The two-carbon acetyl group in acetyl-CoA is transferred to the four-carbon compound of oxaloacetate to form the six-carbon compound of citrate. In a series of reactions two carbons in citrate are oxidized to CO2 and the reaction pathway supplies NADH for use in the oxidative phosphorylation and other metabolic processes. The pathway also supplies important precursor metabolites including 2-oxoglutarate. At the end of the cycle the remaining four-carbon part is transformed back to oxaloacetate. According to the genome sequence data, many organisms seem to lack genes for the full cycle, but contain genes for specific segments.

Citrate cycle (TCA cycle, Krebs cycle) (module M00009, complete in this genome):
Step 1: Acetyl-CoA + Oxaloacetate <=> Citrate. Citrate + CoA <=> Acetyl-CoA + H2O + Oxaloacetate (R00351, EC 2.3.3.1, 2.3.3.5). Catalysed by citrate synthase: citZ3 (Nmag_2420), citZ2 (Nmag_2423), citZ1 (Nmag_1476).
Step 2: Citrate <=> Isocitrate. Citrate <=> cis-Aconitate + H2O (R01325, EC 4.2.1.3). Catalysed by aconitate hydratase: Nmag_1336, citB2 (Nmag_2989). Then: Isocitrate <=> cis-Aconitate + H2O (R01900, EC 4.2.1.3). Catalysed by aconitate hydratase: Nmag_1336, citB2. Alternatively: Citrate <=> Isocitrate (R01324, EC 4.2.1.3). Catalysed by aconitate hydratase: Nmag_1336, citB2.
Step 3: Isocitrate => 2-Oxoglutarate. Isocitrate + NADP+ <=> Oxalosuccinate + NADPH + H+ (R01899, EC 1.1.1.42). Catalysed by isocitrate dehydrogenase: icd (Nmag_2939). Then: Oxalosuccinate <=> 2-Oxoglutarate + CO2 (R00268, EC 1.1.1.42). Catalysed by isocitrate dehydrogenase: icd. Alternatively: Isocitrate + NADP+ <=> 2-Oxoglutarate + CO2 + NADPH + H+ (R00267, EC 1.1.1.42). Catalysed by isocitrate dehydrogenase: icd.
Step 4: 2-Oxoglutarate + Enzyme N6-(lipoyl)lysine => [Dihydrolipoyllysine-residue succinyltransferase] S-succinyldihydrolipoyllysine. Reaction R00621 then R03316 or R01700. No gene is listed for this step.
Step 5: [Dihydrolipoyllysine-residue succinyltransferase] S-succinyldihydrolipoyllysine <=> Succinyl-CoA + Enzyme N6-(dihydrolipoyl)lysine. Reaction R02570. No gene is listed for this step.
Step 6: Enzyme N6-(dihydrolipoyl)lysine <=> Enzyme N6-(lipoyl)lysine. Enzyme N6-(dihydrolipoyl)lysine + NAD+ <=> Enzyme N6-(lipoyl)lysine + NADH + H+ (R07618, EC 1.8.1.4). Catalysed by dihydrolipoyl dehydrogenase: lpdA1 (Nmag_1665).
  Alternative to steps 4-5: 2-Oxoglutarate <=> Succinyl-CoA. 2 Reduced ferredoxin + Succinyl-CoA + CO2 + 2 H+ <=> 2 Oxidized ferredoxin + 2-Oxoglutarate + CoA (R01197, EC 1.2.7.11, 1.2.7.3). Catalysed by 2-oxoglutarate/2-oxoacid ferredoxin oxidoreductase subunit alpha: korA (Nmag_0550); 2-oxoglutarate/2-oxoacid ferredoxin oxidoreductase subunit beta: korB (Nmag_0549).
Step 7: Succinyl-CoA <=> Succinate. ATP + Succinate + CoA <=> ADP + Orthophosphate + Succinyl-CoA (R00405, EC 6.2.1.5). Catalysed by succinyl-CoA synthetase alpha subunit: sucD (Nmag_0736); succinyl-CoA synthetase beta subunit: sucC (Nmag_0737).
Step 8: Succinate <=> Fumarate. Quinone + Succinate <=> Hydroquinone + Fumarate (R02164, EC 1.3.5.1). Catalysed by succinate dehydrogenase flavoprotein subunit: sdhA (Nmag_3128); succinate dehydrogenase iron-sulfur subunit: sdhB (Nmag_3127); succinate dehydrogenase cytochrome b subunit: sdhC (Nmag_3125).
Step 9: Fumarate <=> (S)-Malate. (S)-Malate <=> Fumarate + H2O (R01082, EC 4.2.1.2). Catalysed by fumarate hydratase, class II: fumC (Nmag_3595).
Step 10: (S)-Malate <=> Oxaloacetate. (S)-Malate + NAD+ <=> Oxaloacetate + NADH + H+ (R00342, EC 1.1.1.37). Catalysed by malate dehydrogenase: mdh (Nmag_1974).

Further reactions:
  Pyruvate <=> Acetyl-CoA. 2 Reduced ferredoxin + Acetyl-CoA + CO2 + 2 H+ <=> 2 Oxidized ferredoxin + Pyruvate + CoA (R01196, EC 1.2.7.11). Catalysed by 2-oxoglutarate/2-oxoacid ferredoxin oxidoreductase subunit alpha: korA; 2-oxoglutarate/2-oxoacid ferredoxin oxidoreductase subunit beta: korB.

Compounds on the reference map, across all species:
Pyruvate; Acetyl-CoA; 2-Oxoglutarate; Oxaloacetate; Succinate; Thiamin diphosphate; Phosphoenolpyruvate; Succinyl-CoA; Fumarate; (S)-Malate; Citrate; Isocitrate; cis-Aconitate; 2-(alpha-Hydroxyethyl)thiamine diphosphate; Oxalosuccinate; 3-Carboxy-1-hydroxypropyl-ThPP; Enzyme N6-(lipoyl)lysine; Enzyme N6-(dihydrolipoyl)lysine; [Dihydrolipoyllysine-residue succinyltransferase] S-succinyldihydrolipoyllysine; [Dihydrolipoyllysine-residue acetyltransferase] S-acetyldihydrolipoyllysine

Modules complete in this genome:
  Citrate cycle, first carbon oxidation, oxaloacetate => 2-oxoglutarate (M00010)
  Citrate cycle, second carbon oxidation, 2-oxoglutarate => oxaloacetate (M00011)
  Gluconeogenesis, oxaloacetate => fructose-6P (M00003)
  Citrate cycle (TCA cycle, Krebs cycle) (M00009)
  Methylaspartate cycle (M00740)
  Pyruvate oxidation, pyruvate => acetyl-CoA (M00307)

Related pathways:
  Glycolysis / Gluconeogenesis; Ascorbate and aldarate metabolism; Fatty acid biosynthesis; Fatty acid degradation; Oxidative phosphorylation; Arginine biosynthesis; Alanine, aspartate and glutamate metabolism; Valine, leucine and isoleucine degradation; Tyrosine metabolism; D-Amino acid metabolism; Glyoxylate and dicarboxylate metabolism
